LPS core biosynthesis in Chlamydia caviae GPIC

Class: Bacterial outer membrane biogenesis. Proteins placed by automatic annotation (unreviewed entries).

Member: lipid IVA 3-deoxy-D-manno-octulosonic acid transferase (EC 2.4.99.12); (Kdo)-lipid IVA 3-deoxy-D-manno-octulosonic acid transferase (EC 2.4.99.13); (Kdo)2-lipid IVA (2-8) 3-deoxy-D-manno-octulosonic acid transferase (EC 2.4.99.14). Genes: kdtA (CCA_00611, Q822R8)
  lipid IVA (E. coli) + CMP-3-deoxy-beta-D-manno-octulosonate = alpha-Kdo-(2->6)-lipid IVA (E. coli) + CMP + H(+) [RHEA:28066]
  alpha-Kdo-(2->6)-lipid IVA (E. coli) + CMP-3-deoxy-beta-D-manno-octulosonate = alpha-Kdo-(2->4)-alpha-Kdo-(2->6)-lipid IVA (E. coli) + CMP + H(+) [RHEA:28062]
  alpha-Kdo-(2->4)-alpha-Kdo-(2->6)-lipid IVA (E. coli) + CMP-3-deoxy-beta-D-manno-octulosonate = alpha-Kdo-(2->8)-alpha-Kdo-(2->4)-alpha-Kdo-(2->6)-lipid IVA (E. coli) + CMP + H(+) [RHEA:28154]
